Organism: Marchantia polymorpha
Source: MapMan bin assignment (PLAZA 5.0)

Genes assigned to this bin (1):
- Mapoly0002s0129

MapMan bin: Vesicle trafficking > post-Golgi trafficking > clathrin coated vesicle (CCV) machinery > AP-1 trans-Golgi network cargo adaptor complex > small subunit sigma (AP1S)
Identifier: 22.3.1.2.4
Parent bin: Vesicle trafficking > post-Golgi trafficking > clathrin coated vesicle (CCV) machinery > AP-1 trans-Golgi network cargo adaptor complex
